S-adenosyl-L-methionine biosynthesis in Angomonas deanei

Class: Amino-acid biosynthesis. Proteins placed by automatic annotation (unreviewed entries).

Sub-pathway: S-adenosyl-L-methionine from L-methionine
Step 1 of 1: methionine adenosyltransferase (EC 2.5.1.6). Genes: ADEAN_000539600 (A0A7G2CDJ6)
  L-methionine + ATP + H2O = S-adenosyl-L-methionine + phosphate + diphosphate [RHEA:21080]
